A KEGG organism pathway
Organism: Streptomyces changanensis (Prokaryotes > Bacteria > Actinomycetota > Streptomyces)
Derived from the reference map by orthology, which does not show that the pathway is active here.

[Reaction sequence 1]
1) Pyruvate + Thiamin diphosphate => 2-(alpha-Hydroxyethyl)thiamine diphosphate. Pyruvate + Thiamin diphosphate <=> 2-(alpha-Hydroxyethyl)thiamine diphosphate + CO2 (R00014, EC 1.2.4.1). Catalysed by pyruvate dehydrogenase E1 component: aceE (NRO40_07535), aceE (NRO40_08585).
2) 2-(alpha-Hydroxyethyl)thiamine diphosphate + Enzyme N6-(lipoyl)lysine <=> [Dihydrolipoyllysine-residue acetyltransferase] S-acetyldihydrolipoyllysine + Thiamin diphosphate (R03270, EC 1.2.4.1). Catalysed by pyruvate dehydrogenase E1 component: aceE.
3) [Dihydrolipoyllysine-residue acetyltransferase] S-acetyldihydrolipoyllysine <=> Acetyl-CoA + Enzyme N6-(dihydrolipoyl)lysine. Acetyl-CoA + Enzyme N6-(dihydrolipoyl)lysine <=> CoA + [Dihydrolipoyllysine-residue acetyltransferase] S-acetyldihydrolipoyllysine (R02569, EC 2.3.1.12). Catalysed by pyruvate dehydrogenase E2 component (dihydrolipoyllysine-residue acetyltransferase): sucB (NRO40_07525).
* Alternative to steps 1-3: Pyruvate => Acetyl-CoA. Pyruvate + CoA + NAD+ <=> Acetyl-CoA + CO2 + NADH + H+ (R00209, EC 1.2.1.104). Catalysed by pyruvate dehydrogenase E1 component: aceE; dihydrolipoyl dehydrogenase: lpdA (NRO40_07520), lpdA (NRO40_15235); pyruvate dehydrogenase E2 component (dihydrolipoyllysine-residue acetyltransferase): sucB. Alternatively: 2 Reduced ferredoxin + Acetyl-CoA + CO2 + 2 H+ <=> 2 Oxidized ferredoxin + Pyruvate + CoA (R01196, EC 1.2.7.11). Catalysed by 2-oxoglutarate/2-oxoacid ferredoxin oxidoreductase subunit alpha: NRO40_17655; 2-oxoglutarate/2-oxoacid ferredoxin oxidoreductase subunit beta: NRO40_17650.
4) Enzyme N6-(dihydrolipoyl)lysine <=> Enzyme N6-(lipoyl)lysine. Enzyme N6-(dihydrolipoyl)lysine + NAD+ <=> Enzyme N6-(lipoyl)lysine + NADH + H+ (R07618, EC 1.8.1.4). Catalysed by dihydrolipoyl dehydrogenase: lpdA.

[Reaction sequence 2]
1) Acetyl-CoA <=> Acetyl phosphate. Acetyl-CoA + Orthophosphate <=> CoA + Acetyl phosphate (R00230, EC 2.3.1.8). Catalysed by phosphate acetyltransferase: pta (NRO40_20910).
2) Acetyl phosphate <=> Acetate. ATP + Acetate <=> ADP + Acetyl phosphate (R00315, EC 2.7.2.1). Catalysed by acetate kinase: NRO40_20905.

[Reaction sequence 3]
1) Phosphoenolpyruvate + CO2 => Oxaloacetate. Orthophosphate + Oxaloacetate <=> H2O + Phosphoenolpyruvate + CO2 (R00345, EC 4.1.1.31). Catalysed by phosphoenolpyruvate carboxylase: ppc (NRO40_12060).
2) Oxaloacetate <=> (S)-Malate. (S)-Malate + NAD+ <=> Oxaloacetate + NADH + H+ (R00342, EC 1.1.1.37). Catalysed by malate dehydrogenase: NRO40_18475.

[Further reactions]
* Pyruvate <=> Phosphoenolpyruvate. ATP + Pyruvate + Orthophosphate <=> AMP + Phosphoenolpyruvate + Diphosphate (R00206, EC 2.7.9.1). Catalysed by pyruvate, orthophosphate dikinase: ppdK (NRO40_09010).
* Phosphoenolpyruvate => Pyruvate. ATP + Pyruvate <=> ADP + Phosphoenolpyruvate (R00200, EC 2.7.1.40). Catalysed by pyruvate kinase: pyk (NRO40_06715), pyk (NRO40_20900).
* Acetyl phosphate => Acetate. Acetyl phosphate + H2O <=> Acetate + Orthophosphate (R00317, EC 3.6.1.7). Catalysed by acylphosphatase: NRO40_21640.
* Acetate <=> Acetyl-CoA. ATP + Acetate + CoA <=> ADP + Acetyl-CoA + Orthophosphate (R00229, EC 6.2.1.13). Catalysed by acetate---CoA ligase (ADP-forming): NRO40_12935.
* Acetate <=> Acetyl adenylate. ATP + Acetate <=> Diphosphate + Acetyl adenylate (R00316, EC 6.2.1.1). Catalysed by acetyl-CoA synthetase: acs (NRO40_16310), NRO40_24345.
* Acetyl adenylate <=> Acetyl-CoA. Acetyl adenylate + CoA <=> AMP + Acetyl-CoA (R00236, EC 6.2.1.1). Catalysed by acetyl-CoA synthetase: acs, NRO40_24345.
* Acetyl-CoA => Acetoacetyl-CoA. 2 Acetyl-CoA <=> CoA + Acetoacetyl-CoA (R00238, EC 2.3.1.9). Catalysed by acetyl-CoA C-acetyltransferase: NRO40_11795, NRO40_20800, NRO40_25245.
* Acetyl-CoA => (S)-Malate. (S)-Malate + CoA <=> Acetyl-CoA + H2O + Glyoxylate (R00472, EC 2.3.3.9). Catalysed by malate synthase: aceB (NRO40_24430).
* (S)-Malate <=> Pyruvate. (S)-Malate + NAD+ <=> Pyruvate + CO2 + NADH + H+ (R00214, EC 1.1.1.38). Catalysed by malate dehydrogenase (oxaloacetate-decarboxylating): NRO40_11020, NRO40_20210.
* Pyruvate => Acetate. Pyruvate + Ubiquinone + H2O <=> Acetate + Ubiquinol + CO2 (R03145, EC 1.2.5.1). Catalysed by pyruvate dehydrogenase (quinone): NRO40_23955, NRO40_26725.
* Acetyl-CoA => Malonyl-CoA. ATP + Acetyl-CoA + HCO3- <=> ADP + Orthophosphate + Malonyl-CoA (R00742, EC 6.4.1.2). Catalysed by acetyl-CoA/propionyl-CoA/long-chain acyl-CoA carboxylase, biotin carboxylase, biotin carboxyl carrier protein: NRO40_18900.
* Acetyl-CoA => alpha-Isopropylmalate. alpha-Isopropylmalate + CoA <=> Acetyl-CoA + 3-Methyl-2-oxobutanoic acid + H2O (R01213, EC 2.3.3.13). Catalysed by 2-isopropylmalate synthase: leuA (NRO40_09070), cimA (NRO40_21380).
* (R)-Lactate <=> Pyruvate. (R)-Lactate + NAD+ <=> Pyruvate + NADH + H+ (R00704, EC 1.1.1.28). Catalysed by D-lactate dehydrogenase: NRO40_02665.
* Phosphoenolpyruvate => Pyruvate. Nucleoside triphosphate + Pyruvate <=> NDP + Phosphoenolpyruvate (R02320, EC 2.7.1.40). Catalysed by pyruvate kinase: pyk.
* Oxaloacetate <=> Phosphoenolpyruvate. GTP + Oxaloacetate <=> GDP + Phosphoenolpyruvate + CO2 (R00431, EC 4.1.1.32). Catalysed by phosphoenolpyruvate carboxykinase (GTP): NRO40_19090.
* Oxaloacetate <=> Phosphoenolpyruvate. ITP + Oxaloacetate <=> IDP + Phosphoenolpyruvate + CO2 (R00726, EC 4.1.1.32). Catalysed by phosphoenolpyruvate carboxykinase (GTP): NRO40_19090.
* (S)-Malate <=> Fumarate. (S)-Malate <=> Fumarate + H2O (R01082, EC 4.2.1.2). Catalysed by fumarate hydratase, class I: NRO40_19345; fumarate hydratase, class II: NRO40_19335.
* Ethanol <=> Acetaldehyde. Ethanol + NADP+ <=> Acetaldehyde + NADPH + H+ (R00746, EC 1.1.1.2). Catalysed by alcohol dehydrogenase (NADP+): NRO40_18985.
* Acetaldehyde <=> Acetate. Acetaldehyde + NAD+ + H2O <=> Acetate + NADH + H+ (R00710, EC 1.2.1.3). Catalysed by aldehyde dehydrogenase (NAD+): NRO40_05350, NRO40_16695, NRO40_18830.
* Ethanol <=> Acetaldehyde. Ethanol + NAD+ <=> Acetaldehyde + NADH + H+ (R00754, EC 1.1.1.1). Catalysed by S-(hydroxymethyl)glutathione dehydrogenase / alcohol dehydrogenase: NRO40_05345.
* (R)-S-Lactoylglutathione => (R)-Lactate. (R)-S-Lactoylglutathione + H2O <=> Glutathione + (R)-Lactate (R01736, EC 3.1.2.6). Catalysed by hydroxyacylglutathione hydrolase: NRO40_04355.

[Compounds on the reference map, across all species]
Pyruvate; Acetyl-CoA; Acetate; Oxaloacetate; Succinate; Formate; Thiamin diphosphate; Phosphoenolpyruvate; Malonyl-CoA; Acetaldehyde; Fumarate; (S)-Malate; (S)-Lactate; Acetyl phosphate; (R)-Lactate; Acetoacetyl-CoA; (S)-Lactaldehyde; Ethanol; Methylglyoxal; (R)-Lactaldehyde; (R)-2-Hydroxybutane-1,2,4-tricarboxylate; (R)-2-Ethylmalate; alpha-Isopropylmalate; Acetylenedicarboxylate; (R)-S-Lactoylglutathione; 2-Hydroxyethylenedicarboxylate; 2-(alpha-Hydroxyethyl)thiamine diphosphate; Acetyl adenylate; 2-Propylmalate; Enzyme N6-(lipoyl)lysine; Enzyme N6-(dihydrolipoyl)lysine; [Dihydrolipoyllysine-residue acetyltransferase] S-acetyldihydrolipoyllysine

The pathway described above: Pyruvate metabolism - Streptomyces changanensis
KEGG pathway schg00620
Class: Metabolism > Carbohydrate metabolism

[Modules complete in this genome]
* Phosphate acetyltransferase-acetate kinase pathway, acetyl-CoA => acetate (M00579)
* CAM (Crassulacean acid metabolism), dark (M00168)
* Pyruvate oxidation, pyruvate => acetyl-CoA (M00307)

[Related pathways]
* Glycolysis / Gluconeogenesis; Citrate cycle (TCA cycle); Fatty acid biosynthesis; Alanine, aspartate and glutamate metabolism; Glycine, serine and threonine metabolism; Valine, leucine and isoleucine biosynthesis; Lysine biosynthesis; Glyoxylate and dicarboxylate metabolism; Propanoate metabolism; Butanoate metabolism; Nicotinate and nicotinamide metabolism
